CTP biosynthesis via salvage pathway in Aptenodytes patagonicus

Class: Pyrimidine metabolism. Proteins placed by automatic annotation (unreviewed entries).

Sub-pathway: CTP from cytidine
Step 1 of 3: uridine/cytidine kinase (EC 2.7.1.48). Genes: UCKL1_1 (FQA23_0002140, A0A8J4LG20), UCK1 (FQA23_0011157, A0A8J4LIC0), Uck2 (FQA23_0003953, A0A8J4NXE3)
  uridine + ATP = UMP + ADP + H(+) [RHEA:16825]
  cytidine + ATP = CMP + ADP + H(+) [RHEA:24674]
